Organism: Kitasatospora griseola. Proteins placed by automatic annotation (unreviewed entries).

Member: pyrroloquinoline-quinone synthase (EC 1.3.3.11). Genes: pqqC (TR51_13670, A0A0D0Q282)
  6-(2-amino-2-carboxyethyl)-7,8-dioxo-1,2,3,4,7,8-hexahydroquinoline-2,4-dicarboxylate + 3 O2 = pyrroloquinoline quinone + 2 H2O2 + 2 H2O + H(+) [RHEA:10692]
Member: PqqA peptide cyclase (EC 1.21.98.4). Genes: pqqE (TR51_13665, A0A0D0PTW0)
  [PQQ precursor protein] + S-adenosyl-L-methionine = E-Y cross-linked-[PQQ precursor protein] + 5'-deoxyadenosine + L-methionine + H(+) [RHEA:56836]
Other members. Genes: pqqB (TR51_13660, A0A0D0PXJ7)

Pathway: pyrroloquinoline quinone biosynthesis (cofactor biosynthesis) in Kitasatospora griseola.
